Path2Models BMID000000140482: Amino sugar and nucleotide sugar metabolism
Organism: Rickettsia slovaca (strain 13-B)
7 reactions and 9 genes.
The model assigns no subsystems; reactions are grouped by the KEGG pathway of their KEGG reaction, so a group may be only a fragment of its pathway. Arrows are two-way because the pipeline did not curate directions.

reaction | equation | compartment | EC | gene rule | PMID
MNXR55977_i: UDP-N-acetyl-D-glucosamine 2-epimerase | H2O + UDP-N-acetyl-alpha-D-glucosamine(2-) <-> H(+) + UDP + N-acetyl-alpha-D-mannosamine | intracellular | 3.2.1.-, 3.2.1.183, 5.1.3.14 | wecB or MetaCyc_GJCO_458_MONOMER | -
MNXR4351_i: D-mannose 6-phosphate 1,6-phosphomutase | alpha-D-mannose 1-phosphate(2-) <-> D-mannopyranose 6-phosphate(2-) | intracellular | 5.4.2.8 | RSL_RS03400 or MetaCyc_GJCO_650_MONOMER | -
MNXR55976_i: UDP-N-acetyl-D-glucosamine 2-epimerase | UDP-N-acetyl-alpha-D-glucosamine(2-) <-> UDP-N-acetyl-alpha-D-mannosamine | intracellular | 5.1.3.14 | wecB or MetaCyc_GJCO_458_MONOMER | -
MNXR55980_i: Phosphoenolpyruvate:UDP-N-acetyl-D-glucosamine 1-carboxyvinyl-transferase | UDP-N-acetyl-alpha-D-glucosamine(2-) + phosphoenolpyruvate <-> UDP-N-acetyl-3-O-(1-carboxylatovinyl)-alpha-D-glucosamine + phosphate | intracellular | 2.5.1.7 | murA or MetaCyc_GJCO_870_MONOMER | -
MNXR56251_i: UDP-N-acetylmuramate:NADP+ oxidoreductase | H(+) + NADH(2-) + UDP-N-acetyl-3-O-(1-carboxylatovinyl)-alpha-D-glucosamine <-> UDP-N-acetyl-alpha-D-muramate + NAD(+) | intracellular | 1.1.1.158 | murB | -
MNXR55988_i: UDP-N-acetylmuramate:NADP+ oxidoreductase | H(+) + UDP-N-acetyl-3-O-(1-carboxylatovinyl)-alpha-D-glucosamine + NADPH <-> NADP(+) + UDP-N-acetyl-alpha-D-muramate | intracellular | 1.1.1.158 | murB or MetaCyc_GJCO_334_MONOMER | -
MNXR5200_i: UTP:N-acetyl-alpha-D-glucosamine-1-phosphate uridylyltransferase | H(+) + diphosphate(3-) + UDP-N-acetyl-alpha-D-glucosamine(2-) <-> H(+) + UTP (3-) + N-acetyl-alpha-D-glucosamine 1-phosphate(2-) | intracellular | 2.7.7.23 | MetaCyc_GJCO_774_MONOMER | -